# DNA damage response > nucleotide excision repair (NER) > transcription-coupled nucleotide excision repair (TC-NER) > deubiquitinase (UBP12-13)

Organism: Populus trichocarpa
Source: MapMan bin assignment (PLAZA 5.0)

Genes assigned to this bin (4):
LOC7491593, LOC7486860, LOC7469919, LOC7455616

Identifier: 14.6.2.3
Parent bin: DNA damage response > nucleotide excision repair (NER) > transcription-coupled nucleotide excision repair (TC-NER)
